Synthesis of UDP-N-acetyl-glucosamine

Organism: Xenopus tropicalis
Source: Reactome R-XTR-446210; GO: UDP-N-acetylglucosamine biosynthetic process (GO:0006048)

Inferred computationally, by protein orthology, from the curated human pathway; names of forms and residue numbers follow that pathway's proteins.

Part of: Synthesis of substrates in N-glycan biosythesis

Steps, following the curated links (steps without a link are placed after those that make their inputs):

Step 1. AMDHD2 hydrolyses GlcNGc-6-P to GlcN6P and CCA
Reaction: H2O + GlcNGc-6-P => CCA + GlcN6P
Takes place in: cytosol
Catalyst: AMDHD2, N-acetylglucosamine-6-phosphate deacetylase activity (EC 3.5.1.25)
Where:
  GlcNGc-6-P = N-glycoloyl-D-glucosamine 6-phosphate
  CCA = cholate
  GlcN6P = alpha-D-glucosamine 6-phosphate(1-)
Evidence (PubMed): 22692205, 21073341
Followed by: step 3
Leads on, in another pathway, to: GNPDA1,2 hexamers deaminate GlcN6P to Fru(6)P (in Glycolysis)

Step 2. GFPT1,2 transfer an amino group from L-Gln to F6P to form GlcN6P
Reaction: Fru(6)P + L-Gln => L-Glu + GlcN6P
Takes place in: cytosol
Catalyst: GFPT1,2, L-glutamine:D-fructose-6-phosphate transaminase (isomerizing) activity (EC 2.6.1.16)
Where:
  Fru(6)P = beta-D-fructofuranose 6-phosphate(2-)
  L-Gln = L-glutamine zwitterion
  L-Glu = L-glutamate(1-)
  GFPT1,2 = any of GFPT1, GFPT2
Evidence (PubMed): 21310273, 10198162, 1460020
Follows, from another pathway: GPI dimer isomerizes G6P (in Glycolysis)
Followed by: step 3
Leads on, in another pathway, to: GNPDA1,2 hexamers deaminate GlcN6P to Fru(6)P (in Glycolysis)

Step 3. Acetylation of glucosamine 6-phosphate to GlcNAc6P
Reaction: Ac-CoA + GlcN6P => CoA-SH + H+ + AcGlcN6P
Takes place in: cytosol
Catalyst: 2xGNPNAT1, glucosamine 6-phosphate N-acetyltransferase activity (EC 2.3.1.4)
Where:
  Ac-CoA = acetyl-CoA(4-)
  CoA-SH = coenzyme A(4-)
  AcGlcN6P = N-acetyl-D-glucosamine 6-phosphate(2-)
  2xGNPNAT1 = complex of 2 GNPNAT1
Evidence (PubMed): 18675810

Step 4. GlcNAc1P is dephosphorylated to UDP-N-acetyl-glucosamine
Reaction: UTP + AcGlcN1P + H+ => UDP-GlcNAc + PPi
Takes place in: cytosol
Catalyst: 2xUAP1, UDP-N-acetylglucosamine diphosphorylase activity (EC 2.7.7.23)
Where:
  AcGlcN1P = N-acetyl-alpha-D-glucosamine 1-phosphate(2-)
  UDP-GlcNAc = UDP-N-acetyl-alpha-D-glucosamine(2-)
  2xUAP1 = complex of 2 UAP1
Evidence (PubMed): 11707391
Leads on, in another pathway, to: HAS1,2,3 mediate the polymerization and export of HA (in Hyaluronan metabolism); Addition of N-acetyl-D-glucosamine to Dolichyl phosphate (in Biosynthesis of the N-glycan precursor (dolichol lipid-linked oligosaccharide, LLO) and transfer to a nascent protein)

Step 5. RENBP isomerises ManNAc, ManNGc to GlcNAc, GlcNGc
Reaction: ManNAc, ManNGc => GlcNAc, GlcNGc
Takes place in: cytosol
Catalyst: RENBP dimer, N-acylglucosamine 2-epimerase activity (EC 5.1.3.8)
Where:
  ManNAc, ManNGc = any of ManNAc, ManNGc
  ManNAc = aldehydo-N-acetyl-D-mannosamine
  ManNGc = N-glycolyl-D-mannosamine
  GlcNAc, GlcNGc = any of GlcNAc, GlcNGc
  GlcNAc = aldehydo-N-acetyl-D-glucosamine
  GlcNGc = N-glycoloyl-D-glucosamine
  RENBP dimer = complex of 2 RENBP
Evidence (PubMed): 21073341, 9990133, 11726282
Follows, from another pathway: NPL cleaves Neu5Ac,Neu5Gc to ManNAc,ManNGc and pyruvate (in Sialic acid metabolism)

Genes (6): amdhd2, gfpt1, gfpt2, gnpnat1, renbp, uap1